AGORA2 Pirellula staleyi DSM 6068: Glycerophospholipid metabolism (part 2 of 2)
Organism: Pirellula staleyi DSM 6068
144 reactions and 18 genes.
Reactions are grouped by the subsystem they have in other AGORA2 strains.

73. isohexadecanoyl-phosphatidate cytidylyltransferase (DASYNI16), EC 2.7.7.41
   CTP + H+ + 1,2-diisohexadecanoyl-sn-glycerol 3-phosphate (14-methyl-pentadecanoyl, iso-C16) → CDP-1,2-diisohexadecanoylglycerol (14-methyl-pentadecanoyl, iso-C16) + Diphosphate  (cytoplasm)
   Genes: PSTA_RS24235 or PSTA_RS00515
   MetaNetX MNXR80506

74. anteisopentadecanoyl-1-acylglycerol-3-phosphate O-acyltransferase (ACOAAGPATAI15), EC 2.3.1.51
   1-anteisopentadecanoyl-sn-glycerol 3-phosphate (12-methyl-tetradecanoyl, anteiso-C15) + fa4coa,Anteiso-C15:0 CoA Anteisopentadecanoyl-CoA → CoA + H+ + 1,2-dianteisopentadecanoyl-sn-glycerol 3-phosphate (12-methyl-tetradecanoyl, anteiso-C15)  (cytoplasm)
   Genes: PSTA_RS11875 or PSTA_RS17750 or PSTA_RS12145
   MetaNetX MNXR28675

75. anteisopentadecanoyl-phosphatidate cytidylyltransferase (DASYNAI15), EC 2.7.7.41
   CTP + H+ + 1,2-dianteisopentadecanoyl-sn-glycerol 3-phosphate (12-methyl-tetradecanoyl, anteiso-C15) → CDP-1,2-dianteisopentadecanoylglycerol (12-methyl-tetradecanoyl, anteiso-C15) + Diphosphate  (cytoplasm)
   Genes: PSTA_RS00515 or PSTA_RS24235
   MetaNetX MNXR80505

76. CDP-diacylglycerol synthetase (n-C12:0) (DASYN120), EC 2.7.7.41
   CTP + H+ + 1,2-didodecanoyl-sn-glycerol 3-phosphate → CDP-1,2-didodecanoylglycerol + Diphosphate  (cytoplasm)
   Genes: PSTA_RS00515 or PSTA_RS24235
   MetaNetX MNXR68647

77. 1-tetradecanoyl-sn-glycerol 3-phosphate O-acyltransferase (n-C14:0) (AGPAT140), EC 2.3.1.51
   1-tetradecanoyl-sn-glycerol 3-phosphate + Myristoyl-ACP (n-C14:0ACP) → acyl carrier protein + 1,2-ditetradecanoyl-sn-glycerol 3-phosphate  (cytoplasm)
   Genes: PSTA_RS12145 or PSTA_RS17750 or PSTA_RS11875
   MetaNetX MNXR81582

78. 1-tetradec-7-enoyl-sn-glycerol 3-phosphate O-acyltransferase (n-C14:1) (AGPAT141), EC 2.3.1.51
   1-tetradec-7-enoyl-sn-glycerol 3-phosphate + cis-tetradec-7-enoyl-[acyl-carrier protein] (n-C14:1) → acyl carrier protein + 1,2-ditetradec-7-enoyl-sn-glycerol 3-phosphate  (cytoplasm)
   Genes: PSTA_RS12145 or PSTA_RS11875 or PSTA_RS17750
   MetaNetX MNXR68313

79. CDP-diacylglycerol synthetase (n-C14:1) (DASYN141), EC 2.7.7.41
   CTP + H+ + 1,2-ditetradec-7-enoyl-sn-glycerol 3-phosphate → CDP-1,2-ditetradec-7-enoylglycerol + Diphosphate  (cytoplasm)
   Genes: PSTA_RS00515 or PSTA_RS24235
   MetaNetX MNXR68649

80. 1-hexadecanoyl-sn-glycerol 3-phosphate O-acyltransferase (n-C16:0) (AGPAT160), EC 2.3.1.51
   1-hexadecanoyl-sn-glycerol 3-phosphate + Palmitoyl-ACP (n-C16:0ACP) → acyl carrier protein + 1,2-dihexadecanoyl-sn-glycerol 3-phosphate  (cytoplasm)
   Genes: PSTA_RS11875 or PSTA_RS17750 or PSTA_RS12145
   MetaNetX MNXR81583

81. 1-hexadec-7-enoyl-sn-glycerol 3-phosphate O-acyltransferase (n-C16:1) (AGPAT161), EC 2.3.1.51
   1-hexadec-9-enoyl-sn-glycerol 3-phosphate + cis-hexadec-9-enoyl-[acyl-carrier protein] (n-C16:1) → acyl carrier protein + 1,2-dihexadec-9-enoyl-sn-glycerol 3-phosphate  (cytoplasm)
   Genes: PSTA_RS12145 or PSTA_RS17750 or PSTA_RS11875
   MetaNetX MNXR81585

82. CDP-diacylglycerol synthetase (n-C16:1) (DASYN161), EC 2.7.7.41
   CTP + H+ + 1,2-dihexadec-9-enoyl-sn-glycerol 3-phosphate → CDP-1,2-dihexadec-9-enoylglycerol + Diphosphate  (cytoplasm)
   Genes: PSTA_RS00515 or PSTA_RS24235
   MetaNetX MNXR68652

83. 1-octadecanoyl-sn-glycerol 3-phosphate O-acyltransferase (n-C18:0) (AGPAT180), EC 2.3.1.51
   1-octadecanoyl-sn-glycerol 3-phosphate + Octadecanoyl-ACP (n-C18:0ACP) → acyl carrier protein + 1,2-dioctadecanoyl-sn-glycerol 3-phosphate  (cytoplasm)
   Genes: PSTA_RS12145 or PSTA_RS17750 or PSTA_RS11875
   MetaNetX MNXR81586

84. 1-octadec-7-enoyl-sn-glycerol 3-phosphate O-acyltransferase (n-C18:1) (AGPAT181), EC 2.3.1.51
   1-octadec-11-enoyl-sn-glycerol 3-phosphate + cis-octadec-11-enoyl-[acyl-carrier protein] (n-C18:1) → acyl carrier protein + 1,2-dioctadec-11-enoyl-sn-glycerol 3-phosphate  (cytoplasm)
   Genes: PSTA_RS12145 or PSTA_RS11875 or PSTA_RS17750
   MetaNetX MNXR81588

85. CDP-diacylglycerol synthetase (n-C18:1) (DASYN181), EC 2.7.7.41
   CTP + H+ + 1,2-dioctadec-11-enoyl-sn-glycerol 3-phosphate → CDP-1,2-dioctadec-11-enoylglycerol + Diphosphate  (cytoplasm)
   Genes: PSTA_RS00515 or PSTA_RS24235
   MetaNetX MNXR68654

86. Alkaline Phosphatase (ALKP), EC 3.1.3.1
   Dihydroxyacetone phosphate + H2O → glycerone + phosphate  (cytoplasm)
   Genes: PSTA_RS05000 or PSTA_RS12285 or PSTA_RS15940 or PSTA_RS24985
   MetaNetX MNXR662

87. diacylglycerol kinase (n-C12:0) (DAGK120), EC 2.7.1.107
   1,2-Diacyl-sn-glycerol (didodecanoyl, n-C12:0) + ATP → ADP + H+ + 1,2-didodecanoyl-sn-glycerol 3-phosphate  (cytoplasm)
   Genes: PSTA_RS00580
   MetaNetX MNXR94179

88. diacylglycerol kinase (n-C14:0) (DAGK140), EC 2.7.1.107
   1,2-Diacyl-sn-glycerol (ditetradecanoyl, n-C14:0) + ATP → ADP + H+ + 1,2-ditetradecanoyl-sn-glycerol 3-phosphate  (cytoplasm)
   Genes: PSTA_RS00580
   MetaNetX MNXR94180

89. diacylglycerol kinase (n-C14:1) (DAGK141), EC 2.7.1.107
   1,2-Diacyl-sn-glycerol (ditetradec-7-enoyl, n-C14:1) + ATP → ADP + H+ + 1,2-ditetradec-7-enoyl-sn-glycerol 3-phosphate  (cytoplasm)
   Genes: PSTA_RS00580
   MetaNetX MNXR94181

90. diacylglycerol kinase (n-C16:0) (DAGK160), EC 2.7.1.107
   1,2-Diacyl-sn-glycerol (dihexadecanoyl, n-C16:0) + ATP → ADP + H+ + 1,2-dihexadecanoyl-sn-glycerol 3-phosphate  (cytoplasm)
   Genes: PSTA_RS00580
   MetaNetX MNXR82117

91. diacylglycerol kinase (n-C16:1) (DAGK161), EC 2.7.1.107
   1,2-Diacyl-sn-glycerol (dihexadec-9-enoyl, n-C16:1) + ATP → ADP + H+ + 1,2-dihexadec-9-enoyl-sn-glycerol 3-phosphate  (cytoplasm)
   Genes: PSTA_RS00580
   MetaNetX MNXR94182

92. diacylglycerol kinase (n-C18:0) (DAGK180), EC 2.7.1.107
   1,2-Diacyl-sn-glycerol (dioctadecanoyl, n-C18:0) + ATP → ADP + H+ + 1,2-dioctadecanoyl-sn-glycerol 3-phosphate  (cytoplasm)
   Genes: PSTA_RS00580
   MetaNetX MNXR94183

93. diacylglycerol kinase (n-C18:1) (DAGK181), EC 2.7.1.107
   1,2-Diacyl-sn-glycerol (dioctadec-11-enoyl, n-C18:1) + ATP → ADP + H+ + 1,2-dioctadec-11-enoyl-sn-glycerol 3-phosphate  (cytoplasm)
   Genes: PSTA_RS00580
   MetaNetX MNXR94184

94. Glycerophosphodiester Phosphodiesterase (Glycerophosphocholine) (GPDDA1), EC 3.1.4.2, 3.1.4.46
   sn-Glycero-3-phosphocholine + H2O → Choline + Glycerol 3-phosphate + H+  (cytoplasm)
   Genes: PSTA_RS04740 or PSTA_RS12645
   Rhea 16064; KEGG R01030; MetaNetX MNXR100410

95. anteisoheptadecanoyl-Diacylglycerol kinase (IAHDGK), EC 2.7.1.107
   1,2-Dianteisoheptadecanoyl-sn-glycerol + ATP → ADP + H+ + 1,2-dianteisoheptadecanoyl-sn-glycerol 3-phosphate (14-methyl-hexadecanoyl, anteiso-C17)  (cytoplasm)
   Genes: PSTA_RS00580
   MetaNetX MNXR28711

96. anteisopentadecanoyl-Diacylglycerol kinase (IAPDGK), EC 2.7.1.107
   1,2-Dianteisopentadecanoyl-sn-glycerol + ATP → ADP + H+ + 1,2-dianteisopentadecanoyl-sn-glycerol 3-phosphate (12-methyl-tetradecanoyl, anteiso-C15)  (cytoplasm)
   Genes: PSTA_RS00580
   MetaNetX MNXR28714

97. isoheptadecanoyl-Diacylglycerol kinase (IHDGK), EC 2.7.1.107
   1,2-Diisoheptadecanoyl-sn-glycerol + ATP → ADP + H+ + 1,2-diisoheptadecanoyl-sn-glycerol 3-phosphate (15-methyl-hexadecanoyl, iso-C17)  (cytoplasm)
   Genes: PSTA_RS00580
   MetaNetX MNXR28710

98. isohexadecanoyl-Diacylglycerol kinase (IHXDGK), EC 2.7.1.107
   1,2-Diisohexadecanoyl-sn-glycerol + ATP → ADP + H+ + 1,2-diisohexadecanoyl-sn-glycerol 3-phosphate (14-methyl-pentadecanoyl, iso-C16)  (cytoplasm)
   Genes: PSTA_RS00580
   MetaNetX MNXR28715

99. isopentadecanoyl-Diacylglycerol kinase (IPDGK), EC 2.7.1.107
   1,2-Diisopentadecanoyl-sn-glycerol + ATP → ADP + H+ + 1,2-diisopentadecanoyl-sn-glycerol 3-phosphate (13-methyl-tetradecanoyl, iso-C15)  (cytoplasm)
   Genes: PSTA_RS00580
   MetaNetX MNXR28713

100. isotetradecanoyl-Diacylglycerol kinase (ITDGK), EC 2.7.1.107
   1,2-Diisotetradecanoyl-sn-glycerol + ATP → ADP + H+ + 1,2-diisotetradecanoyl-sn-glycerol 3-phosphate (12-methyl-tridecanoyl, iso-C14)  (cytoplasm)
   Genes: PSTA_RS00580
   MetaNetX MNXR28712

101. Lysophospholipase L1 (2-acylglycerophosphotidate, n-C12:0) (LPLIPAL1A120), EC 3.1.1.5
   1-acyl-sn-glycerol 3-phosphate(2-) + H2O → laurate + Glycerol 3-phosphate + H+  (cytoplasm)
   Genes: PSTA_RS19920
   MetaNetX MNXR3269

102. Lysophospholipase L1 (2-acylglycerophosphotidate, n-C14:0) (LPLIPAL1A140), EC 3.1.1.5
   1-tetradecanoyl-sn-glycerol 3-phosphate + H2O → Glycerol 3-phosphate + H+ + tetradecanoate (n-C14:0)  (cytoplasm)
   Genes: PSTA_RS19920
   MetaNetX MNXR3270

103. Lysophospholipase L1 (2-acylglycerophosphotidate, n-C14:1) (LPLIPAL1A141), EC 3.1.1.5
   1-tetradec-7-enoyl-sn-glycerol 3-phosphate + H2O → Glycerol 3-phosphate + H+ + tetradecenoate (n-C14:1)  (cytoplasm)
   Genes: PSTA_RS19920
   MetaNetX MNXR69333

104. Lysophospholipase L1 (2-acylglycerophosphotidate, n-C16:0) (LPLIPAL1A160), EC 3.1.1.5
   1-hexadecanoyl-sn-glycerol 3-phosphate + H2O → Glycerol 3-phosphate + H+ + Hexadecanoate (n-C16:0)  (cytoplasm)
   Genes: PSTA_RS19920
   MetaNetX MNXR69334

105. Lysophospholipase L1 (2-acylglycerophosphotidate, n-C16:1) (LPLIPAL1A161), EC 3.1.1.5
   1-hexadec-9-enoyl-sn-glycerol 3-phosphate + H2O → Glycerol 3-phosphate + H+ + Hexadecenoate (n-C16:1)  (cytoplasm)
   Genes: PSTA_RS19920
   MetaNetX MNXR80380

106. Lysophospholipase L1 (2-acylglycerophosphotidate, n-C18:0) (LPLIPAL1A180), EC 3.1.1.5
   1-octadecanoyl-sn-glycerol 3-phosphate + H2O → Glycerol 3-phosphate + H+ + octadecanoate (n-C18:0)  (cytoplasm)
   Genes: PSTA_RS19920
   MetaNetX MNXR69336

107. Lysophospholipase L1 (2-acylglycerophosphotidate, n-C18:1) (LPLIPAL1A181), EC 3.1.1.5
   1-octadec-11-enoyl-sn-glycerol 3-phosphate + H2O → Glycerol 3-phosphate + H+ + octadecenoate (n-C18:1)  (cytoplasm)
   Genes: PSTA_RS19920
   MetaNetX MNXR69337

108. Lysophospholipase L1 (2-acylglycerophosphoethanolamine, n-C12:0) (LPLIPAL1E120), EC 3.1.1.5
   1-Acyl-sn-glycero-3-phosphoethanolamine (n-C12:0) + H2O → laurate + sn-Glycero-3-phosphoethanolamine + H+  (cytoplasm)
   Genes: PSTA_RS19920
   MetaNetX MNXR94194

109. Glycerophosphodiester phosphodiesterase (Glycerophosphoethanolamine) (GPDDA2), EC 3.1.4.46
   sn-Glycero-3-phosphoethanolamine + H2O → Ethanolamine + Glycerol 3-phosphate + H+  (cytoplasm)
   Genes: PSTA_RS04740 or PSTA_RS12645
   MetaNetX MNXR2803

110. Lysophospholipase L1 (2-acylglycerophosphoethanolamine, n-C14:0) (LPLIPAL1E140), EC 3.1.1.5
   1-Acyl-sn-glycero-3-phosphoethanolamine (n-C14:0) + H2O → sn-Glycero-3-phosphoethanolamine + H+ + tetradecanoate (n-C14:0)  (cytoplasm)
   Genes: PSTA_RS19920
   MetaNetX MNXR3277

111. Lysophospholipase L1 (2-acylglycerophosphoethanolamine, n-C14:1) (LPLIPAL1E141), EC 3.1.1.5
   1-Acyl-sn-glycero-3-phosphoethanolamine (n-C14:1) + H2O → sn-Glycero-3-phosphoethanolamine + H+ + tetradecenoate (n-C14:1)  (cytoplasm)
   Genes: PSTA_RS19920
   MetaNetX MNXR94195

112. Lysophospholipase L1 (2-acylglycerophosphoethanolamine, n-C16:0) (LPLIPAL1E160), EC 3.1.1.5
   1-Acyl-sn-glycero-3-phosphoethanolamine (n-C16:0) + H2O → sn-Glycero-3-phosphoethanolamine + H+ + Hexadecanoate (n-C16:0)  (cytoplasm)
   Genes: PSTA_RS19920
   MetaNetX MNXR3279

113. Lysophospholipase L1 (2-acylglycerophosphoethanolamine, n-C16:1) (LPLIPAL1E161), EC 3.1.1.5
   1-Acyl-sn-glycero-3-phosphoethanolamine (n-C16:1) + H2O → sn-Glycero-3-phosphoethanolamine + H+ + Hexadecenoate (n-C16:1)  (cytoplasm)
   Genes: PSTA_RS19920
   MetaNetX MNXR94196

114. Lysophospholipase L1 (2-acylglycerophosphoethanolamine, n-C18:0) (LPLIPAL1E180), EC 3.1.1.5
   1-Acyl-sn-glycero-3-phosphoethanolamine (n-C18:0) + H2O → sn-Glycero-3-phosphoethanolamine + H+ + octadecanoate (n-C18:0)  (cytoplasm)
   Genes: PSTA_RS19920
   MetaNetX MNXR80382

115. Lysophospholipase L1 (2-acylglycerophosphoethanolamine, n-C18:1) (LPLIPAL1E181), EC 3.1.1.5
   1-Acyl-sn-glycero-3-phosphoethanolamine (n-C18:1) + H2O → sn-Glycero-3-phosphoethanolamine + H+ + octadecenoate (n-C18:1)  (cytoplasm)
   Genes: PSTA_RS19920
   MetaNetX MNXR80383

116. Lysophospholipase L1 (2-acylglycerophosphoglycerol, n-C12:0) (LPLIPAL1G120), EC 3.1.1.5
   1-Acyl-sn-glycero-3-phosphoglycerol (n-C12:0) + H2O → laurate + Glycerophosphoglycerol + H+  (cytoplasm)
   Genes: PSTA_RS19920
   MetaNetX MNXR94197

117. Glycerophosphodiester phosphodiesterase (Glycerophosphoglycerol) (GPDDA4), EC 3.1.4.46
   Glycerophosphoglycerol + H2O → Glycerol 3-phosphate + Glycerol + H+  (cytoplasm)
   Genes: PSTA_RS12645 or PSTA_RS04740
   MetaNetX MNXR69183

118. Lysophospholipase L1 (2-acylglycerophosphoglycerol, n-C14:0) (LPLIPAL1G140), EC 3.1.1.5
   1-Acyl-sn-glycero-3-phosphoglycerol (n-C14:0) + H2O → Glycerophosphoglycerol + H+ + tetradecanoate (n-C14:0)  (cytoplasm)
   Genes: PSTA_RS19920
   MetaNetX MNXR94198

119. Lysophospholipase L1 (2-acylglycerophosphoglycerol, n-C14:1) (LPLIPAL1G141), EC 3.1.1.5
   1-Acyl-sn-glycero-3-phosphoglycerol (n-C14:1) + H2O → Glycerophosphoglycerol + H+ + tetradecenoate (n-C14:1)  (cytoplasm)
   Genes: PSTA_RS19920
   MetaNetX MNXR94199

120. Lysophospholipase L1 (2-acylglycerophosphoglycerol, n-C16:0) (LPLIPAL1G160), EC 3.1.1.5
   1-Acyl-sn-glycero-3-phosphoglycerol (n-C16:0) + H2O → Glycerophosphoglycerol + H+ + Hexadecanoate (n-C16:0)  (cytoplasm)
   Genes: PSTA_RS19920
   MetaNetX MNXR94200

121. Lysophospholipase L1 (2-acylglycerophosphoglycerol, n-C16:1) (LPLIPAL1G161), EC 3.1.1.5
   1-Acyl-sn-glycero-3-phosphoglycerol (n-C16:1) + H2O → Glycerophosphoglycerol + H+ + Hexadecenoate (n-C16:1)  (cytoplasm)
   Genes: PSTA_RS19920
   MetaNetX MNXR94201

122. Lysophospholipase L1 (2-acylglycerophosphoglycerol, n-C18:0) (LPLIPAL1G180), EC 3.1.1.5
   1-Acyl-sn-glycero-3-phosphoglycerol (n-C18:0) + H2O → Glycerophosphoglycerol + H+ + octadecanoate (n-C18:0)  (cytoplasm)
   Genes: PSTA_RS19920
   MetaNetX MNXR94202

123. Lysophospholipase L1 (2-acylglycerophosphoglycerol, n-C18:1) (LPLIPAL1G181), EC 3.1.1.5
   1-Acyl-sn-glycero-3-phosphoglycerol (n-C18:1) + H2O → Glycerophosphoglycerol + H+ + octadecenoate (n-C18:1)  (cytoplasm)
   Genes: PSTA_RS19920
   MetaNetX MNXR69346

124. Lysophospholipase L2 (2-acylglycerophosphotidate, n-C12:0) (LPLIPAL2A120), EC 3.1.1.5
   2-dodecanoyl-sn-glycerol 3-phosphate + H2O → laurate + Glycerol 3-phosphate + 2 H+  (cytoplasm)
   Genes: PSTA_RS19920
   MetaNetX MNXR69347

125. Lysophospholipase L2 (2-acylglycerophosphotidate, n-C14:0) (LPLIPAL2A140), EC 3.1.1.5
   2-tetradecanoyl-sn-glycerol 3-phosphate + H2O → Glycerol 3-phosphate + 2 H+ + tetradecanoate (n-C14:0)  (cytoplasm)
   Genes: PSTA_RS19920
   MetaNetX MNXR69348

126. Lysophospholipase L2 (2-acylglycerophosphotidate, n-C14:1) (LPLIPAL2A141), EC 3.1.1.5
   2-tetradec-7-enoyl-sn-glycerol 3-phosphate + H2O → Glycerol 3-phosphate + 2 H+ + tetradecenoate (n-C14:1)  (cytoplasm)
   Genes: PSTA_RS19920
   MetaNetX MNXR69349

127. Lysophospholipase L2 (2-acylglycerophosphotidate, n-C16:0) (LPLIPAL2A160), EC 3.1.1.5
   2-hexadecanoyl-sn-glycerol 3-phosphate + H2O → Glycerol 3-phosphate + 2 H+ + Hexadecanoate (n-C16:0)  (cytoplasm)
   Genes: PSTA_RS19920
   MetaNetX MNXR83224

128. Lysophospholipase L2 (2-acylglycerophosphotidate, n-C16:1) (LPLIPAL2A161), EC 3.1.1.5
   2-hexadec-9-enoyl-sn-glycerol 3-phosphate + H2O → Glycerol 3-phosphate + 2 H+ + Hexadecenoate (n-C16:1)  (cytoplasm)
   Genes: PSTA_RS19920
   MetaNetX MNXR80385

129. Lysophospholipase L2 (2-acylglycerophosphotidate, n-C18:0) (LPLIPAL2A180), EC 3.1.1.5
   2-octadecanoyl-sn-glycerol 3-phosphate + H2O → Glycerol 3-phosphate + 2 H+ + octadecanoate (n-C18:0)  (cytoplasm)
   Genes: PSTA_RS19920
   MetaNetX MNXR83225

130. Lysophospholipase L2 (2-acylglycerophosphotidate, n-C18:1) (LPLIPAL2A181), EC 3.1.1.5
   2-octadec-11-enoyl-sn-glycerol 3-phosphate + H2O → Glycerol 3-phosphate + 2 H+ + octadecenoate (n-C18:1)  (cytoplasm)
   Genes: PSTA_RS19920
   MetaNetX MNXR69352

131. Lysophospholipase L2 (2-acylglycerophosphoethanolamine, n-C12:0) (LPLIPAL2E120), EC 3.1.1.5
   2-Acyl-sn-glycero-3-phosphoethanolamine (n-C12:0) + H2O → laurate + sn-Glycero-3-phosphoethanolamine + H+  (cytoplasm)
   Genes: PSTA_RS19920
   MetaNetX MNXR94217

132. Lysophospholipase L2 (2-acylglycerophosphoethanolamine, n-C14:0) (LPLIPAL2E140), EC 3.1.1.5
   2-Acyl-sn-glycero-3-phosphoethanolamine (n-C14:0) + H2O → sn-Glycero-3-phosphoethanolamine + H+ + tetradecanoate (n-C14:0)  (cytoplasm)
   Genes: PSTA_RS19920
   MetaNetX MNXR3312

133. Lysophospholipase L2 (2-acylglycerophosphoethanolamine, n-C14:1) (LPLIPAL2E141), EC 3.1.1.5
   2-Acyl-sn-glycero-3-phosphoethanolamine (n-C14:1) + H2O → sn-Glycero-3-phosphoethanolamine + H+ + tetradecenoate (n-C14:1)  (cytoplasm)
   Genes: PSTA_RS19920
   MetaNetX MNXR94218

134. Lysophospholipase L2 (2-acylglycerophosphoethanolamine, n-C16:0) (LPLIPAL2E160), EC 3.1.1.5
   2-Acyl-sn-glycero-3-phosphoethanolamine (n-C16:0) + H2O → sn-Glycero-3-phosphoethanolamine + H+ + Hexadecanoate (n-C16:0)  (cytoplasm)
   Genes: PSTA_RS19920
   MetaNetX MNXR69370

135. Lysophospholipase L2 (2-acylglycerophosphoethanolamine, n-C16:1) (LPLIPAL2E161), EC 3.1.1.5
   2-Acyl-sn-glycero-3-phosphoethanolamine (n-C16:1) + H2O → sn-Glycero-3-phosphoethanolamine + H+ + Hexadecenoate (n-C16:1)  (cytoplasm)
   Genes: PSTA_RS19920
   MetaNetX MNXR94219

136. Lysophospholipase L2 (2-acylglycerophosphoethanolamine, n-C18:0) (LPLIPAL2E180), EC 3.1.1.5
   2-Acyl-sn-glycero-3-phosphoethanolamine (n-C18:0) + H2O → sn-Glycero-3-phosphoethanolamine + H+ + octadecanoate (n-C18:0)  (cytoplasm)
   Genes: PSTA_RS19920
   MetaNetX MNXR69371

137. Lysophospholipase L2 (2-acylglycerophosphoethanolamine, n-C18:1) (LPLIPAL2E181), EC 3.1.1.5
   2-Acyl-sn-glycero-3-phosphoethanolamine (n-C18:1) + H2O → sn-Glycero-3-phosphoethanolamine + H+ + octadecenoate (n-C18:1)  (cytoplasm)
   Genes: PSTA_RS19920
   MetaNetX MNXR94220

138. Lysophospholipase L2 (2-acylglycerophosphoglycerol, n-C12:0) (LPLIPAL2G120), EC 3.1.1.5
   2-Acyl-sn-glycero-3-phosphoglycerol (n-C12:0) + H2O → laurate + Glycerophosphoglycerol + H+  (cytoplasm)
   Genes: PSTA_RS19920
   MetaNetX MNXR94221

139. Lysophospholipase L2 (2-acylglycerophosphoglycerol, n-C14:0) (LPLIPAL2G140), EC 3.1.1.5
   2-Acyl-sn-glycero-3-phosphoglycerol (n-C14:0) + H2O → Glycerophosphoglycerol + H+ + tetradecanoate (n-C14:0)  (cytoplasm)
   Genes: PSTA_RS19920
   MetaNetX MNXR94222

140. Lysophospholipase L2 (2-acylglycerophosphoglycerol, n-C14:1) (LPLIPAL2G141), EC 3.1.1.5
   2-Acyl-sn-glycero-3-phosphoglycerol (n-C14:1) + H2O → Glycerophosphoglycerol + H+ + tetradecenoate (n-C14:1)  (cytoplasm)
   Genes: PSTA_RS19920
   MetaNetX MNXR94223

141. Lysophospholipase L2 (2-acylglycerophosphoglycerol, n-C16:0) (LPLIPAL2G160), EC 3.1.1.5
   2-Acyl-sn-glycero-3-phosphoglycerol (n-C16:0) + H2O → Glycerophosphoglycerol + H+ + Hexadecanoate (n-C16:0)  (cytoplasm)
   Genes: PSTA_RS19920
   MetaNetX MNXR94224

142. Lysophospholipase L2 (2-acylglycerophosphoglycerol, n-C16:1) (LPLIPAL2G161), EC 3.1.1.5
   2-Acyl-sn-glycero-3-phosphoglycerol (n-C16:1) + H2O → Glycerophosphoglycerol + H+ + Hexadecenoate (n-C16:1)  (cytoplasm)
   Genes: PSTA_RS19920
   MetaNetX MNXR94225

143. Lysophospholipase L2 (2-acylglycerophosphoglycerol, n-C18:0) (LPLIPAL2G180), EC 3.1.1.5
   2-Acyl-sn-glycero-3-phosphoglycerol (n-C18:0) + H2O → Glycerophosphoglycerol + H+ + octadecanoate (n-C18:0)  (cytoplasm)
   Genes: PSTA_RS19920
   MetaNetX MNXR94226

144. Lysophospholipase L2 (2-acylglycerophosphoglycerol, n-C18:1) (LPLIPAL2G181), EC 3.1.1.5
   2-Acyl-sn-glycero-3-phosphoglycerol (n-C18:1) + H2O → Glycerophosphoglycerol + H+ + octadecenoate (n-C18:1)  (cytoplasm)
   Genes: PSTA_RS19920
   MetaNetX MNXR94227